# Lysine degradation - Hyphococcus formosus
KEGG pathway hfo00310
Organism: Hyphococcus formosus (Prokaryotes > Bacteria > Alphaproteobacteria > Hyphococcus)
Projected from a reference pathway through KEGG orthologs, so not all of it need apply to this organism.
Only part of this genome's gene assignments is listed here.
Class: Metabolism > Amino acid metabolism

Reactions
* 5-Aminopentanoate <=> 5-Oxopentanoate. 5-Aminopentanoate + 2-Oxoglutarate <=> 5-Oxopentanoate + L-Glutamate (R02274, EC 2.6.1.48). Catalysed by 4-aminobutyrate aminotransferase / (S)-3-amino-2-methylpropionate transaminase / 5-aminovalerate transaminase: gabT (ABFZ83_07340).
* Glutaryl-CoA => Crotonoyl-CoA. Glutaryl-CoA + Electron-transferring flavoprotein <=> Crotonoyl-CoA + Reduced electron-transferring flavoprotein + CO2 (R02488, EC 1.3.8.6). Catalysed by glutaryl-CoA dehydrogenase: ABFZ83_03325.
* Crotonoyl-CoA => (S)-3-Hydroxybutanoyl-CoA. (S)-3-Hydroxybutanoyl-CoA <=> Crotonoyl-CoA + H2O (R03026, EC 4.2.1.17). Catalysed by 3-hydroxyacyl-CoA dehydrogenase / enoyl-CoA hydratase / 3-hydroxybutyryl-CoA epimerase: ABFZ83_05200.
* (S)-3-Hydroxybutanoyl-CoA <=> Acetoacetyl-CoA. (S)-3-Hydroxybutanoyl-CoA + NAD+ <=> Acetoacetyl-CoA + NADH + H+ (R01975, EC 1.1.1.35). Catalysed by 3-hydroxyacyl-CoA dehydrogenase / enoyl-CoA hydratase / 3-hydroxybutyryl-CoA epimerase: ABFZ83_05200.
* Acetoacetyl-CoA => Acetyl-CoA. 2 Acetyl-CoA <=> CoA + Acetoacetyl-CoA (R00238, EC 2.3.1.9). Catalysed by acetyl-CoA C-acetyltransferase: ABFZ83_03320.
* L-Lysine <=> D-Lysine (R00460, EC 5.1.1.10). Catalysed by amino-acid racemase: ABFZ83_05955.
* [Dihydrolipoyllysine-residue succinyltransferase] S-glutaryldihydrolipoyllysine => Glutaryl-CoA. Glutaryl-CoA + Enzyme N6-(dihydrolipoyl)lysine <=> CoA + [Dihydrolipoyllysine-residue succinyltransferase] S-glutaryldihydrolipoyllysine (R02571, EC 2.3.1.61). Catalysed by 2-oxoglutarate dehydrogenase E2 component (dihydrolipoamide succinyltransferase): odhB (ABFZ83_10545).
* Enzyme N6-(dihydrolipoyl)lysine => Enzyme N6-(lipoyl)lysine. Enzyme N6-(dihydrolipoyl)lysine + NAD+ <=> Enzyme N6-(lipoyl)lysine + NADH + H+ (R07618, EC 1.8.1.4). Catalysed by dihydrolipoyl dehydrogenase: lpdA (ABFZ83_01280), lpdA (ABFZ83_04080), lpdA (ABFZ83_10540).
